A KEGG organism pathway
Organism: Pseudomonas tensinigenes (Prokaryotes > Bacteria > other Gammaproteobacteria > Pseudomonas)
The steps and any description are KEGG's general ones. This genome's genes are matched to them by orthology.

## Reaction sequence 1
1. Acetyl-CoA + Oxaloacetate <=> Citrate. Citrate + CoA <=> Acetyl-CoA + H2O + Oxaloacetate (R00351, EC 2.3.3.1, 2.3.3.5). Catalysed by citrate synthase: gltA (HU718_009275); 2-methylcitrate synthase: prpC (HU718_010100).
2. Citrate <=> Isocitrate. Citrate <=> cis-Aconitate + H2O (R01325, EC 4.2.1.3). Catalysed by aconitate hydratase 2 / 2-methylisocitrate dehydratase: acnB (HU718_012195); aconitate hydratase A / 2-methylisocitrate dehydratase: acnA (HU718_020875). Then: Isocitrate <=> cis-Aconitate + H2O (R01900, EC 4.2.1.3). Catalysed by aconitate hydratase 2 / 2-methylisocitrate dehydratase: acnB; aconitate hydratase A / 2-methylisocitrate dehydratase: acnA. Alternatively: Citrate <=> Isocitrate (R01324, EC 4.2.1.3). Catalysed by aconitate hydratase 2 / 2-methylisocitrate dehydratase: acnB; aconitate hydratase A / 2-methylisocitrate dehydratase: acnA.
3. Isocitrate => 2-Oxoglutarate. Isocitrate + NADP+ <=> Oxalosuccinate + NADPH + H+ (R01899, EC 1.1.1.42). Catalysed by isocitrate dehydrogenase: icd (HU718_019190), HU718_019195. Then: Oxalosuccinate <=> 2-Oxoglutarate + CO2 (R00268, EC 1.1.1.42). Catalysed by isocitrate dehydrogenase: icd, HU718_019195. Alternatively: Isocitrate + NADP+ <=> 2-Oxoglutarate + CO2 + NADPH + H+ (R00267, EC 1.1.1.42). Catalysed by isocitrate dehydrogenase: icd, HU718_019195.
4. 2-Oxoglutarate + Enzyme N6-(lipoyl)lysine => [Dihydrolipoyllysine-residue succinyltransferase] S-succinyldihydrolipoyllysine. 2-Oxoglutarate + Thiamin diphosphate <=> 3-Carboxy-1-hydroxypropyl-ThPP + CO2 (R00621, EC 1.2.4.2). Catalysed by 2-oxoglutarate dehydrogenase E1 component: HU718_009300. Then: 3-Carboxy-1-hydroxypropyl-ThPP + Enzyme N6-(lipoyl)lysine <=> [Dihydrolipoyllysine-residue succinyltransferase] S-succinyldihydrolipoyllysine + Thiamin diphosphate (R03316, EC 1.2.4.2). Catalysed by 2-oxoglutarate dehydrogenase E1 component: HU718_009300. Alternatively: 2-Oxoglutarate + Enzyme N6-(lipoyl)lysine <=> [Dihydrolipoyllysine-residue succinyltransferase] S-succinyldihydrolipoyllysine + CO2 (R01700, EC 1.2.4.2). Catalysed by 2-oxoglutarate dehydrogenase E1 component: HU718_009300.
5. [Dihydrolipoyllysine-residue succinyltransferase] S-succinyldihydrolipoyllysine <=> Succinyl-CoA + Enzyme N6-(dihydrolipoyl)lysine. Succinyl-CoA + Enzyme N6-(dihydrolipoyl)lysine <=> CoA + [Dihydrolipoyllysine-residue succinyltransferase] S-succinyldihydrolipoyllysine (R02570, EC 2.3.1.61). Catalysed by 2-oxoglutarate dehydrogenase E2 component (dihydrolipoamide succinyltransferase): odhB (HU718_009305).
6. Enzyme N6-(dihydrolipoyl)lysine <=> Enzyme N6-(lipoyl)lysine. Enzyme N6-(dihydrolipoyl)lysine + NAD+ <=> Enzyme N6-(lipoyl)lysine + NADH + H+ (R07618, EC 1.8.1.4). Catalysed by dihydrolipoyl dehydrogenase: lpdA (HU718_000815), lpdA (HU718_009310), lpdA (HU718_018695).
7. Succinyl-CoA <=> Succinate. ATP + Succinate + CoA <=> ADP + Orthophosphate + Succinyl-CoA (R00405, EC 6.2.1.5). Catalysed by succinyl-CoA synthetase alpha subunit: sucD (HU718_009320); succinyl-CoA synthetase beta subunit: sucC (HU718_009315). Alternatively: Succinyl-CoA + Acetate <=> Acetyl-CoA + Succinate (R10343, EC 2.8.3.18). Catalysed by succinyl-CoA:acetate CoA-transferase: HU718_001620.
8. Succinate <=> Fumarate. Quinone + Succinate <=> Hydroquinone + Fumarate (R02164, EC 1.3.5.1). Catalysed by succinate dehydrogenase flavoprotein subunit: sdhA (HU718_009290); succinate dehydrogenase iron-sulfur subunit: HU718_009295; succinate dehydrogenase cytochrome b subunit: sdhC (HU718_009280); succinate dehydrogenase membrane anchor subunit: sdhD (HU718_009285).
9. Fumarate <=> (S)-Malate. (S)-Malate <=> Fumarate + H2O (R01082, EC 4.2.1.2). Catalysed by fumarate hydratase, class I: HU718_024100; fumarate hydratase, class II: HU718_005355, HU718_022020.
10. (S)-Malate => Oxaloacetate. (S)-Malate + Quinone <=> Oxaloacetate + Hydroquinone (R00361, EC 1.1.5.4). Catalysed by malate dehydrogenase (quinone): mqo (HU718_011995), mqo (HU718_025505).

## Reaction sequence 2
1. Pyruvate + Thiamin diphosphate => 2-(alpha-Hydroxyethyl)thiamine diphosphate. Pyruvate + Thiamin diphosphate <=> 2-(alpha-Hydroxyethyl)thiamine diphosphate + CO2 (R00014, EC 1.2.4.1). Catalysed by pyruvate dehydrogenase E1 component: aceE (HU718_003345), mdeB (HU718_017260).
2. 2-(alpha-Hydroxyethyl)thiamine diphosphate + Enzyme N6-(lipoyl)lysine <=> [Dihydrolipoyllysine-residue acetyltransferase] S-acetyldihydrolipoyllysine + Thiamin diphosphate (R03270, EC 1.2.4.1). Catalysed by pyruvate dehydrogenase E1 component: aceE, mdeB.
3. [Dihydrolipoyllysine-residue acetyltransferase] S-acetyldihydrolipoyllysine <=> Acetyl-CoA + Enzyme N6-(dihydrolipoyl)lysine. Acetyl-CoA + Enzyme N6-(dihydrolipoyl)lysine <=> CoA + [Dihydrolipoyllysine-residue acetyltransferase] S-acetyldihydrolipoyllysine (R02569, EC 2.3.1.12). Catalysed by pyruvate dehydrogenase E2 component (dihydrolipoyllysine-residue acetyltransferase): aceF (HU718_003340).
Alternative to steps 1-3: Pyruvate => Acetyl-CoA. Pyruvate + CoA + NAD+ <=> Acetyl-CoA + CO2 + NADH + H+ (R00209, EC 1.2.1.104). Catalysed by pyruvate dehydrogenase E1 component: aceE, mdeB; dihydrolipoyl dehydrogenase: lpdA; pyruvate dehydrogenase E2 component (dihydrolipoyllysine-residue acetyltransferase): aceF.
4. Enzyme N6-(dihydrolipoyl)lysine <=> Enzyme N6-(lipoyl)lysine. Reaction R07618 (lpdA), as in step 6 of reaction sequence 1.

## Further reactions
Oxaloacetate => Phosphoenolpyruvate. ATP + Oxaloacetate <=> ADP + Phosphoenolpyruvate + CO2 (R00341, EC 4.1.1.49). Catalysed by phosphoenolpyruvate carboxykinase (ATP): HU718_002350.
Pyruvate => Oxaloacetate. ATP + Pyruvate + HCO3- <=> ADP + Orthophosphate + Oxaloacetate (R00344, EC 6.4.1.1). Catalysed by pyruvate carboxylase subunit A: HU718_000660; pyruvate carboxylase subunit B: oadA (HU718_000655).

The pathway described above: Citrate cycle (TCA cycle) - Pseudomonas tensinigenes
KEGG pathway ptz00020
Class: Metabolism > Carbohydrate metabolism

The citrate cycle (TCA cycle, Krebs cycle) is an important aerobic pathway for the final steps of the oxidation of carbohydrates and fatty acids. The cycle starts with acetyl-CoA, the activated form of acetate, derived from glycolysis and pyruvate oxidation for carbohydrates and from beta oxidation of fatty acids. The two-carbon acetyl group in acetyl-CoA is transferred to the four-carbon compound of oxaloacetate to form the six-carbon compound of citrate. In a series of reactions two carbons in citrate are oxidized to CO2 and the reaction pathway supplies NADH for use in the oxidative phosphorylation and other metabolic processes. The pathway also supplies important precursor metabolites including 2-oxoglutarate. At the end of the cycle the remaining four-carbon part is transformed back to oxaloacetate. According to the genome sequence data, many organisms seem to lack genes for the full cycle, but contain genes for specific segments.

## Modules complete in this genome
Citrate cycle, first carbon oxidation, oxaloacetate => 2-oxoglutarate (M00010)
Citrate cycle, second carbon oxidation, 2-oxoglutarate => oxaloacetate (M00011)
Gluconeogenesis, oxaloacetate => fructose-6P (M00003)
Citrate cycle (TCA cycle, Krebs cycle) (M00009)
Pyruvate oxidation, pyruvate => acetyl-CoA (M00307)
Methylcitrate cycle (M00982)
